Organism: Nocardia gamkensis. Proteins placed by automatic annotation (unreviewed entries).

Sub-pathway: AMP from IMP
Step 1 of 2: adenylosuccinate synthase (EC 6.3.4.4). Genes: purA (HGB38_14215, A0A7X6L3Y2), purA (HGB38_26345, A0A7X6L8J7)
  IMP + L-aspartate + GTP = N(6)-(1,2-dicarboxyethyl)-AMP + GDP + phosphate + 2 H(+) [RHEA:15753]
Step 2 of 2: adenylosuccinate lyase (EC 4.3.2.2). Genes: HGB38_22530 (A0A7X6L6W6)
  (2S)-2-[5-amino-1-(5-phospho-beta-D-ribosyl)imidazole-4-carboxamido]succinate = 5-amino-1-(5-phospho-beta-D-ribosyl)imidazole-4-carboxamide + fumarate [RHEA:23920]
  N(6)-(1,2-dicarboxyethyl)-AMP = fumarate + AMP [RHEA:16853]

Pathway: AMP biosynthesis via de novo pathway (purine metabolism) in Nocardia gamkensis.
